Pathway: Lysine biosynthesis - Actinomadura sp. WMMB 499
KEGG pathway actw00300
Organism: Actinomadura sp. WMMB 499 (Prokaryotes > Bacteria > Actinomycetota > Actinomadura)
Genes are placed on KEGG's reference pathway by orthology. The organism may not use every step.
Class: Metabolism > Amino acid metabolism

[Lysine biosynthesis, succinyl-DAP pathway, aspartate => lysine (module M00016, complete in this genome)]
1) L-Aspartate => 4-Phospho-L-aspartate. ATP + L-Aspartate <=> ADP + 4-Phospho-L-aspartate (R00480, EC 2.7.2.4). Catalysed by aspartate kinase: F7P10_20885.
2) 4-Phospho-L-aspartate => L-Aspartate 4-semialdehyde. L-Aspartate 4-semialdehyde + Orthophosphate + NADP+ <=> 4-Phospho-L-aspartate + NADPH + H+ (R02291, EC 1.2.1.11). Catalysed by aspartate-semialdehyde dehydrogenase: F7P10_15985, F7P10_21190.
3) L-Aspartate 4-semialdehyde => (2S,4S)-4-Hydroxy-2,3,4,5-tetrahydrodipicolinate. L-Aspartate 4-semialdehyde + Pyruvate <=> (2S,4S)-4-Hydroxy-2,3,4,5-tetrahydrodipicolinate + H2O (R10147, EC 4.3.3.7). Catalysed by 4-hydroxy-tetrahydrodipicolinate synthase: dapA (F7P10_09365), F7P10_18345, dapA (F7P10_35035).
4) (2S,4S)-4-Hydroxy-2,3,4,5-tetrahydrodipicolinate => 2,3,4,5-Tetrahydrodipicolinate. 2,3,4,5-Tetrahydrodipicolinate + NAD+ + H2O <=> (2S,4S)-4-Hydroxy-2,3,4,5-tetrahydrodipicolinate + NADH + H+ (R04198, EC 1.17.1.8). Catalysed by 4-hydroxy-tetrahydrodipicolinate reductase: F7P10_34960. Alternatively: 2,3,4,5-Tetrahydrodipicolinate + NADP+ + H2O <=> (2S,4S)-4-Hydroxy-2,3,4,5-tetrahydrodipicolinate + NADPH + H+ (R04199, EC 1.17.1.8). Catalysed by 4-hydroxy-tetrahydrodipicolinate reductase: F7P10_34960.
5) 2,3,4,5-Tetrahydrodipicolinate => N-Succinyl-2-L-amino-6-oxoheptanedioate. Succinyl-CoA + 2,3,4,5-Tetrahydrodipicolinate + H2O <=> CoA + N-Succinyl-2-L-amino-6-oxoheptanedioate (R04365, EC 2.3.1.117). Catalysed by 2,3,4,5-tetrahydropyridine-2,6-dicarboxylate N-succinyltransferase: F7P10_31265.
6) N-Succinyl-2-L-amino-6-oxoheptanedioate <=> N-Succinyl-LL-2,6-diaminoheptanedioate. N-Succinyl-LL-2,6-diaminoheptanedioate + 2-Oxoglutarate <=> N-Succinyl-2-L-amino-6-oxoheptanedioate + L-Glutamate (R04475, EC 2.6.1.17). Catalysed by acetylornithine/N-succinyldiaminopimelate aminotransferase: F7P10_40380; N-succinyldiaminopimelate aminotransferase: F7P10_36905.
7) N-Succinyl-LL-2,6-diaminoheptanedioate => LL-2,6-Diaminoheptanedioate. N-Succinyl-LL-2,6-diaminoheptanedioate + H2O <=> Succinate + LL-2,6-Diaminoheptanedioate (R02734, EC 3.5.1.18). Catalysed by succinyl-diaminopimelate desuccinylase: F7P10_31275, F7P10_39630.
8) LL-2,6-Diaminoheptanedioate <=> meso-2,6-Diaminoheptanedioate (R02735, EC 5.1.1.7). Catalysed by diaminopimelate epimerase: dapF (F7P10_33460).
9) meso-2,6-Diaminoheptanedioate => L-Lysine. meso-2,6-Diaminoheptanedioate <=> L-Lysine + CO2 (R00451, EC 4.1.1.20). Catalysed by diaminopimelate decarboxylase: F7P10_15900, lysA (F7P10_27065), F7P10_31785.

[Further reactions]
  2-Oxoadipate <=> L-2-Aminoadipate. L-2-Aminoadipate + 2-Oxoglutarate <=> 2-Oxoadipate + L-Glutamate (R01939, EC 2.6.1.39). Catalysed by 2-aminoadipate transaminase: F7P10_20605.
  meso-2,6-Diaminoheptanedioate => UDP-N-acetylmuramoyl-L-alanyl-gamma-D-glutamyl-meso-2,6-diaminopimelate. ATP + UDP-N-acetylmuramoyl-L-alanyl-D-glutamate + meso-2,6-Diaminoheptanedioate <=> ADP + Orthophosphate + UDP-N-acetylmuramoyl-L-alanyl-gamma-D-glutamyl-meso-2,6-diaminopimelate (R02788, EC 6.3.2.13). Catalysed by UDP-N-acetylmuramoyl-L-alanyl-D-glutamate--2,6-diaminopimelate ligase: F7P10_37020.
  UDP-N-acetylmuramoyl-L-alanyl-gamma-D-glutamyl-meso-2,6-diaminopimelate => UDP-N-acetylmuramoyl-L-alanyl-D-glutamyl-6-carboxy-L-lysyl-D-alanyl-D-alanine. ATP + UDP-N-acetylmuramoyl-L-alanyl-gamma-D-glutamyl-meso-2,6-diaminopimelate + D-Alanyl-D-alanine <=> ADP + Orthophosphate + UDP-N-acetylmuramoyl-L-alanyl-D-glutamyl-6-carboxy-L-lysyl-D-alanyl-D-alanine (R04617, EC 6.3.2.10). Catalysed by UDP-N-acetylmuramoyl-tripeptide--D-alanyl-D-alanine ligase: F7P10_37025.
  L-Homoserine <=> L-Aspartate 4-semialdehyde. L-Homoserine + NAD+ <=> L-Aspartate 4-semialdehyde + NADH + H+ (R01773, EC 1.1.1.3). Catalysed by homoserine dehydrogenase: F7P10_27070.
  L-Homoserine <=> L-Aspartate 4-semialdehyde. L-Homoserine + NADP+ <=> L-Aspartate 4-semialdehyde + NADPH + H+ (R01775, EC 1.1.1.3). Catalysed by homoserine dehydrogenase: F7P10_27070.

[Modules complete in this genome]
  Lysine biosynthesis, succinyl-DAP pathway, aspartate => lysine (M00016)
